EMBL GEMs Rouxiella chamberiensis 130333, a genome-scale metabolic model of Rouxiella chamberiensis 130333: subsystems with one or two reactions
The model file names no subsystems; reactions are grouped by the subsystem or pathway that their identifiers have in BiGG, VMH, KEGG or MetaCyc, so a group may be only a fragment of its pathway.

PHAs Metabolism
1. 3 Hydroxyacyl ACPCoA Transacylase
   (R)-3-Hydroxyhexanoyl-[acyl-carrier protein] + CoA ⇌ Acyl carrier protein + (R)-Hydroxyhexanoyl-CoA  (cytosol)
2. 3R  3 Hydroxyacyl CoANADP oxidoreductase, EC 1.1.1.36
   3-Oxohexanoyl-CoA + H+ + NADPH ⇌ NADP+ + (R)-Hydroxyhexanoyl-CoA  (cytosol)
   Genes: WP_045047134.1

Urea cycle and metabolism of amino groups
1. 4-Aminobutyraldehyde:NAD+ oxidoreductase, EC 1.2.1.3
   4-Aminobutanal + H2O + NADP+ → 4-Aminobutanoate + 2 H+ + NADPH  (cytosol)
   Genes: WP_045045923.1

Carbohydrate Metabolism
1. Acetolactate decarboxylase, EC 4.1.1.5
   (S)-2-Acetolactate + H+ → CO2 + R Acetoin  (cytosol)
   Genes: WP_045047155.1

Vitamins and Cofactor Biosynthesis
1. Acyl Carrier Protein Synthase, EC 3.6.1.-
   CoA + H2O → 2 H+ + Pantetheine 4'-phosphate + Adenosine 3',5'-bisphosphate  (cytosol)
   Genes: WP_045046521.1

Redox Metabolism
1. Aldehyde dehydrogenase  formaldehyde  NAD, EC 1.2.1.46
   Formaldehyde + H2O + NAD+ → Formate + 2 H+ + NADH  (cytosol)
   Genes: WP_045046759.1 or WP_045047981.1

ATP-driven transport
1. L-arginine transport via ABC system, EC 3.6.3.21
   ATP [cytosol] + H2O [cytosol] + L-Arginine [extracellular space] → ADP [cytosol] + L-Arginine [cytosol] + H+ [cytosol] + Phosphate [cytosol]
   Genes: (WP_045046776.1 and WP_045047137.1 and WP_045048207.1) or (WP_045046332.1 and WP_045046333.1 and WP_045046335.1 and WP_045046778.1) or (WP_045047394.1 and WP_045047395.1 and WP_045047396.1 and WP_045047397.1)
2. L-lysine transport via ABC system, EC 3.6.3.21
   ATP [cytosol] + H2O [cytosol] + L-Lysine [extracellular space] → ADP [cytosol] + H+ [cytosol] + L-Lysine [cytosol] + Phosphate [cytosol]
   Genes: WP_045047394.1 and WP_045047395.1 and WP_045047396.1 and WP_045047397.1

Alternate Carbon and Nitrogen source, Amines and Polyamines Metabolism
1. Betaine-aldehyde dehydrogenase, EC 1.2.1.8
   Betaine aldehyde + H2O + NADP+ → Glycine betaine + 2 H+ + NADPH  (cytosol)
   Genes: WP_045046306.1

Starch and sucrose metabolism
1. Beta-glucosidase, EC 3.2.1.74
   H2O + Cellobiose → 2 D-Glucose  (cytosol)
   Genes: WP_045046823.1

Aromatic Compounds Degradation, Toluene Pathway
1. Catechol 2 3 dioxygenase, EC 1.13.11.2
   O2 + Catechol → 2-Hydroxymuconate semialdehyde  (cytosol)
   Genes: WP_045047009.1
2. 2 hydroxymuconic semi aldehyde, EC 3.7.1.9
   H2O + 2-Hydroxymuconate semialdehyde → Formate + 2 H+ + 2-Oxopent-4-enoate  (cytosol)
   Genes: WP_045046529.1

Cellulose Metabolism
1. Cellobiose phosphorylase, EC 2.4.1.20
   Phosphate + Cellobiose ⇌ D-Glucose 1-phosphate + D-Glucose  (cytosol)
   Genes: WP_052673414.1

Nucleotides
1. Adenylate kinase
   CMP + CTP ⇌ 2 CDP  (cytosol)
   Genes: WP_045046098.1
2. Adenylate kinase
   CTP + DCMP ⇌ CDP + DCDP  (cytosol)
   Genes: WP_045046098.1

Nucleotide Metabolism
1. CTP synthase  NH3, EC 6.3.4.2
   ATP + Ammonium + UTP → ADP + CTP + 2 H+ + Phosphate  (cytosol)
   Genes: WP_082050994.1

Secondary transporters
1. 2-dehydro-3-deoxy-D-gluconate transport via proton symport, reversible
   2-Dehydro-3-deoxy-D-gluconate [extracellular space] + H+ [extracellular space] ⇌ 2-Dehydro-3-deoxy-D-gluconate [cytosol] + H+ [cytosol]
   Genes: WP_045046693.1
2. D sorbitol transport in via proton symport
   H+ [extracellular space] + D-Sorbitol [extracellular space] → H+ [cytosol] + D-Sorbitol [cytosol]
   Genes: WP_045048509.1

Fatty acid synthesis
1. Fatty acid biosynthesis (n-C20:0)
   3 H+ + Malonyl-[acyl-carrier protein] + 2 NADPH + Octadecanoyl-ACP (n-C18:0ACP) → Acyl carrier protein + CO2 + H2O + 2 NADP+ + Eicosanoyl-ACP (n-C20:0)  (cytosol)

Methane metabolism
1. Formate dehydrogenase, EC 1.2.1.2
   Formate + NAD+ → CO2 + NADH  (cytosol)
   Genes: WP_045047926.1 and WP_082051040.1

Energy Metabolism
1. Quinon:iron(III) oxidoreductase
   2 Fe3+ [extracellular space] + Ubiquinol [cytosol] → 2 Fe2+ [extracellular space] + 2 H+ [extracellular space] + Ubiquinone [cytosol]
2. Ferredoxin NADPH linked hydrogenase
   2 H2 + NADP+ + Ferredoxin (oxidized form 4:2) ⇌ 3 H+ + NADPH + Ferredoxin (reduced form 4:2)  (cytosol)

Iron uptake and metabolism
1. Flavodoxin reductase (NADPH)
   2 Flavodoxin semi oxidized + NADPH → 2 Flavodoxin reduced + H+ + NADP+  (cytosol)
   Genes: (WP_045046175.1 and WP_045049632.1) or (WP_045049552.1 and WP_045049632.1)

Membrane bioenergetics
1. FMN reductase  NADPH dependent
   FMN + H+ + NADPH → NADP+ + Flavin mononucleotide reduced  (cytosol)
   Genes: WP_045048020.1

Calvin cycle/Pentose phosphate pathway
1. Glyoxalase I; Ni-dependent, EC 4.4.1.5
   (R)-S-Lactoylglutathione ⇌ Reduced glutathione + Methylglyoxal  (cytosol)
   Genes: WP_072045048.1

Purine metabolism
1. Gnnuc, EC 3.2.2.8
   Guanosine + H2O → Guanine + D-Ribose  (cytosol)
   Genes: WP_045049050.1

Glutathione metabolism
1. Glutathione peridoxase, EC 1.11.1.9
   2 Reduced glutathione + Hydrogen peroxide → Oxidized glutathione + 2 H2O  (cytosol)
   Genes: WP_045046571.1 or WP_045047027.1
2. 5-Oxoproline amidohydrolase (ATP-hydrolysing) (ir), EC 3.5.2.9
   ATP + 2 H2O + 5-Oxoproline → ADP + L-Glutamate + H+ + Phosphate  (cytosol)
   Genes: WP_045047991.1 or WP_045048168.1

Citrate cycle (TCA cycle)
1. Isocitrate dehydrogenase (NAD), EC 1.1.1.41
   Isocitrate + NAD+ ⇌ 2-Oxoglutarate + CO2 + NADH  (cytosol)
   Genes: WP_045046830.1

Polyprenyl Metabolism
1. 2C-methyl-D-erythritol 2,4 cyclodiphosphate dehydratase
   2-C-methyl-D-erythritol 2,4-cyclodiphosphate + H+ → 1-hydroxy-2-methyl-2-(E)-butenyl 4-diphosphate + H2O  (cytosol)
   Genes: WP_045049294.1

Inositol phosphate metabolism
1. Myo Inositol 1 phosphate synthase, EC 5.5.1.4
   D-Glucose 6-phosphate → 1D-myo-Inositol 1-phosphate  (cytosol)

1 2 Propanediol Catabolism
1. Methylmalonate-semialdehyde dehydrogenase (propanol), EC 1.2.1.87
   CoA + NAD+ + Propanal ⇌ H+ + NADH + Propanoyl-CoA  (cytosol)

Inositol Metabolism
1. Methylmalonate-semialdehyde dehydrogenase (malonic semialdehyde), EC 1.2.1.27
   CoA + Malonate semialdehyde + NAD+ → Acetyl-CoA + CO2 + NADH  (cytosol)
   Genes: WP_045049352.1

Oxidoreduction of electron transfer metabolites
1. NADH dehydrogenase (ubiquinone-8 & 3.5 protons), EC 1.6.5.3
   4.5 H+ [cytosol] + NADH [cytosol] + Ubiquinone-8 [cytosol] → NAD+ [cytosol] + Ubiquinol-8 [cytosol] + 3.5 H+ [extracellular space]
   Genes: WP_045047365.1 and WP_045047366.1 and WP_045047367.1 and WP_045047368.1 and WP_045047369.1 and WP_045047370.1 and WP_045047371.1 and WP_045047372.1 and WP_045047373.1 and WP_045047374.1 and WP_045047375.1 and WP_045047376.1 and WP_045047601.1
2. Succinyl-coA reductase (NADPH), EC 1.2.1.76
   H+ + NADPH + Succinyl-CoA ⇌ CoA + NADP+ + Succinic semialdehyde  (cytosol)
   Genes: WP_045047982.1

Other
1. Ammomnium proton dissociation
   H+ + Ammonia ⇌ Ammonium  (cytosol)
   Genes: none (spontaneous)

Biomass and maintenance functions
1. Nucleoside-triphosphatase (ATP), EC 3.6.4.9
   ATP + H2O → ADP + H+ + Phosphate  (cytosol)
   Genes: WP_045048443.1 or WP_045048970.1 or WP_045049013.1
2. ATP maintenance requirement, EC 3.6.1.15, 3.6.1.3, 3.6.1.5
   ATP + H2O → ADP + H+ + Phosphate  (cytosol)
   Genes: none (spontaneous)

Pyrimidine metabolism
1. Nucleoside-triphosphatase (UTP), EC 3.6.1.5
   H2O + UTP → H+ + Phosphate + UDP  (cytosol)
   Genes: WP_045047482.1

Nitrite metabolism
1. NTRARz
   Nitrate + Reduced thioredoxin → H2O + Nitrite + Oxidized thioredoxin  (cytosol)
   Genes: WP_045046026.1

ORN transport
1. Ornithine transport via ABC system, EC 3.6.3.21
   ATP [cytosol] + H2O [cytosol] + Ornithine [extracellular space] → ADP [cytosol] + H+ [cytosol] + Ornithine [cytosol] + Phosphate [cytosol]
   Genes: WP_045047394.1 and WP_045047395.1 and WP_045047396.1 and WP_045047397.1

Amino Acid Metabolism
1. Ornithine transacetylase, EC 2.3.1.35
   N2-Acetyl-L-ornithine + L-Glutamate ⇌ N-Acetyl-L-glutamate + Ornithine  (cytosol)
   Genes: WP_082051011.1
2. Phosphoserine:homoserine phosphotransferase
   L-Homoserine + O-Phospho-L-serine → O-Phospho-L-homoserine + L-Serine  (cytosol)
   Genes: WP_045048663.1

Photorespiration/Glyoxylate Degredation
1. Oxalate decarboxylase, EC 4.1.1.2
   H+ + Oxalate → CO2 + Formate  (cytosol)
   Genes: WP_045046816.1 or WP_045047000.1

Respiration
1. Polyphosphate kinase
   ATP + Diphosphate → ADP + Inorganic triphosphate  (cytosol)
   Genes: WP_045049260.1
2. Polyphosphate kinase
   ATP + Phosphate → ADP + Diphosphate  (cytosol)
   Genes: WP_045049260.1

Vitamin B6 metabolism
1. Pyridoxine oxidase, EC 1.4.3.5
   O2 + Pyridoxine → Hydrogen peroxide + Pyridoxal  (cytosol)
   Genes: WP_045048973.1

Alternate Carbon source
1. Raffinose hydrolase, EC 3.2.1.26
   H2O + Raffinose → D-Fructose + Melibiose  (periplasm)

FUM transport
1. Succinate:fumarate antiporter
   Succinate [cytosol] + Fumarate [extracellular space] ⇌ Fumarate [cytosol] + Succinate [extracellular space]
   Genes: WP_045048957.1

Cofactor and Prosthetic Group Metabolism
1. Hydrogen peroxide reductase (thioredoxin), EC 1.11.1.16
   Hydrogen peroxide + Reduced thioredoxin → 2 H2O + Oxidized thioredoxin  (cytosol)
   Genes: WP_045046571.1 or (WP_045045924.1 and WP_045049252.1) or (WP_045049252.1 and WP_045049797.1)

Thiamine metabolism
1. Thiaminase, EC 3.5.99.2
   H2O + Thiamin → 4-Amino-5-hydroxymethyl-2-methylpyrimidine + 4-Methyl-5-(2-hydroxyethyl)-thiazole + H+  (cytosol)
   Genes: WP_045047952.1

Tryptophan metabolism
1. Tryptophan transaminase, EC 2.6.1.27
   2-Oxoglutarate + L-Tryptophan ⇌ L-Glutamate + Indolepyruvate  (cytosol)
   Genes: WP_045046317.1 or WP_045047647.1 or WP_045047683.1 or WP_045048275.1 or WP_045048804.1

Transport, ABC system
1. Urea transport via ABC system (periplasm)
   ATP [cytosol] + H2O [cytosol] + Urea [periplasm] → ADP [cytosol] + H+ [cytosol] + Phosphate [cytosol] + Urea [cytosol]
   Genes: WP_045048784.1 and WP_045048785.1 and WP_045048786.1 and WP_045048787.1 and WP_045048930.1

Nucleotides and nucleic acids
1. Uricase, EC 1.7.3.3
   2 H2O + O2 + Urate → Allantoin + CO2 + Hydrogen peroxide  (cytosol)
   Genes: WP_045049384.1 or (WP_045046808.1 and WP_045049384.1 and WP_045049385.1 and WP_045049398.1)